# Polyketide sugar unit biosynthesis - Oxynema acuminatum
KEGG pathway oac00523
Organism: Oxynema acuminatum (Prokaryotes > Bacteria > Cyanobacteriota > Oxynema)
The steps and any description are KEGG's general ones. This genome's genes are matched to them by orthology.
Class: Metabolism > Metabolism of terpenoids and polyketides

dTDP-L-Rha biosynthesis, Glc-1P => dTDP-L-Rha (module M00793, complete in this genome):
(1) D-Glucose 1-phosphate => dTDP-glucose. dTTP + D-Glucose 1-phosphate <=> Diphosphate + dTDP-glucose (R02328, EC 2.7.7.24). Catalysed by glucose-1-phosphate thymidylyltransferase: Oscil6304_0515.
(2) dTDP-glucose => dTDP-4-oxo-6-deoxy-D-glucose. dTDP-glucose <=> dTDP-4-oxo-6-deoxy-D-glucose + H2O (R06513, EC 4.2.1.46). Catalysed by dTDP-glucose 4,6-dehydratase: Oscil6304_1785.
(3) dTDP-4-oxo-6-deoxy-D-glucose <=> dTDP-4-dehydro-beta-L-rhamnose (R06514, EC 5.1.3.13). Catalysed by dTDP-4-dehydrorhamnose 3,5-epimerase: Oscil6304_0517, Oscil6304_0536, Oscil6304_3533.
(4) dTDP-4-dehydro-beta-L-rhamnose => dTDP-L-rhamnose. dTDP-L-rhamnose + NADP+ <=> dTDP-4-dehydro-beta-L-rhamnose + NADPH + H+ (R02777, EC 1.1.1.133). Catalysed by dTDP-4-dehydrorhamnose reductase: Oscil6304_0516, Oscil6304_1454.

Compounds on the reference map, across all species:
D-Glucose 1-phosphate; dTDP-4-dehydro-beta-L-rhamnose; dTDP-glucose; dTDP-6-deoxy-beta-L-talose; dTDP-L-rhamnose; dTDP-4-amino-4,6-dideoxy-D-glucose; dTDP-D-glucuronate; dTDP-3,4-dioxo-2,6-dideoxy-D-glucose; dTDP-D-fucose; dTDP-4-dimethylamino-4,6-dideoxy-5-C-methyl-D-allose; dTDP-4-oxo-5-C-methyl-L-rhamnose; dTDP-4-amino-4,6-dideoxy-5-C-methyl-D-allose; dTDP-4-oxo-6-deoxy-D-glucose; dTDP-3-oxo-6-deoxy-D-glucose; dTDP-3-oxo-4,6-dideoxy-D-glucose; dTDP-3-amino-3,4,6-trideoxy-D-glucose; dTDP-D-desosamine; dTDP-6-deoxy-D-allose; dTDP-3-methyl-4-oxo-2,6-dideoxy-L-allose; dTDP-L-mycarose; Maltol; dTDP-L-megosamine; dTDP-L-olivose; dTDP-L-oleandrose; dTDP-4-oxo-2,6-dideoxy-D-glucose; dTDP-3-amino-3,6-dideoxy-D-glucose; dTDP-4-oxo-6-deoxy-D-allose; dTDP-4-oxo-2,6-dideoxy-L-mannose; dTDP-4-oxo-2,6-dideoxy-D-allose; dTDP-D-mycaminose; dTDP-3-amino-2,3,6-trideoxy-4-keto-D-glucose; dTDP-5-dimethyl-L-lyxose; dTDP-3-oxo-2,6-dideoxy-D-glucose; dTDP-2,6-dideoxy-D-kanosamine; dTDP-D-angolosamine; dTDP-4-oxo-2,3,6-trideoxy-D-glucose; dTDP-4-amino-2,3,4,6-tetradeoxy-D-glucose; dTDP-D-forosamine; dTDP-3-methyl-4-oxo-2,6-dideoxy-D-glucose; dTDP-3-amino-3,6-dideoxy-alpha-D-galactopyranose; dTDP-3-dimethylamino-3,6-dideoxy-alpha-D-galactopyranose; dTDP-3-dehydro-6-deoxy-alpha-D-galactopyranose; dTDP-3-acetamido-3,6-dideoxy-alpha-D-galactopyranose; dTDP-alpha-D-fucofuranose; dTDP-3-O-methyl-4-oxo-2,6-dideoxy-L-mannose; dTDP-3-N,N-dimethylamino-2,3,6-trideoxy-4-keto-D-glucose; dTDP-3-N,N-dimethylamino-4-oxo-2,3,6-trideoxy-L-allose; dTDP-4-hydroxyamino-4,6-dideoxy-alpha-D-glucose; dTDP-4-deoxy-4-thio-alpha-D-digitoxose; dTDP-3-O-methyl-beta-L-rhamnose; dTDP-4-oxo-alpha-D-xylose; dTDP-4-oxo-2-deoxy-alpha-D-pentos-2-ene; dTDP-4-oxo-2-deoxy-beta-L-xylose; dTDP-4-amino-2,4-dideoxy-beta-L-xylose; dTDP-4-methylamino-2,4-dideoxy-beta-L-xylose; dTDP-4-ethylamino-3-O-methyl-2,4-dideoxy-L-threo-pentopyranose; dTDP-3-methyl-4-oxo-alpha-D-ribopyranose; dTDP-madurosamine

Modules complete in this genome:
* dTDP-L-Rha biosynthesis, Glc-1P => dTDP-L-Rha (M00793)

Related pathways:
* Novobiocin biosynthesis; Amino sugar and nucleotide sugar metabolism; Streptomycin biosynthesis
